A KEGG organism pathway
Organism: Prevotella veroralis (Prokaryotes > Bacteria > Bacteroidota > Prevotella)
Projected from a reference pathway through KEGG orthologs, so not all of it need apply to this organism.

Reactions:
Ammonia => L-Glutamine. ATP + L-Glutamate + Ammonia <=> ADP + Orthophosphate + L-Glutamine (R00253, EC 6.3.1.2). Catalysed by glutamine synthetase: J5A55_02280, J5A55_07305.
L-Glutamine => Carbamoyl phosphate. 2 ATP + L-Glutamine + HCO3- + H2O <=> 2 ADP + Orthophosphate + L-Glutamate + Carbamoyl phosphate (R00575, EC 6.3.5.5). Catalysed by carbamoyl-phosphate synthase large subunit: carB (J5A55_11145); carbamoyl-phosphate synthase small subunit: carA (J5A55_11150).
L-Glutamate <=> Ammonia. L-Glutamate + NADP+ + H2O <=> 2-Oxoglutarate + Ammonia + NADPH + H+ (R00248, EC 1.4.1.4). Catalysed by glutamate dehydrogenase (NADP+): gdhA (J5A55_06705).
L-Glutamine => Ammonia. L-Glutamine + H2O <=> L-Glutamate + Ammonia (R00256, EC 6.3.5.5). Catalysed by carbamoyl-phosphate synthase large subunit: carB; carbamoyl-phosphate synthase small subunit: carA.
2-Oxoglutarate => L-Glutamate. L-Aspartate + 2-Oxoglutarate <=> Oxaloacetate + L-Glutamate (R00355, EC 2.6.1.1). Catalysed by aspartate aminotransferase: J5A55_03495, J5A55_06370.

The pathway described above: Arginine biosynthesis - Prevotella veroralis
KEGG pathway pvf00220
Class: Metabolism > Amino acid metabolism
